# Chloroalkane and chloroalkene degradation - Glutamicibacter arilaitensis
KEGG pathway aai00625
Organism: Glutamicibacter arilaitensis (Prokaryotes > Bacteria > Actinomycetota > Glutamicibacter)
The steps and any description are KEGG's general ones. This genome's genes are matched to them by orthology.
Class: Metabolism > Xenobiotics biodegradation and metabolism

Reactions
- Chloroacetaldehyde => Chloroacetic acid. Chloroacetaldehyde + NAD+ + H2O <=> Chloroacetic acid + NADH + H+ (R05286, EC 1.2.1.3). Catalysed by aldehyde dehydrogenase (NAD+): AARI_00620, AARI_07370.
- trans-3-Chloro-2-propene-1-ol => trans-3-Chloroallyl aldehyde. trans-3-Chloro-2-propene-1-ol + NAD+ <=> trans-3-Chloroallyl aldehyde + NADH + H+ (R05233, EC 1.1.1.1). Catalysed by alcohol dehydrogenase, propanol-preferring: AARI_01380.
- trans-3-Chloroallyl aldehyde => trans-3-Chloroacrylic acid. trans-3-Chloroallyl aldehyde + H2O <=> trans-3-Chloroacrylic acid + 2 H+ (R05237, EC 1.2.1.3). Catalysed by aldehyde dehydrogenase (NAD+): AARI_00620, AARI_07370.
- cis-3-Chloro-2-propene-1-ol => cis-3-Chloroallyl aldehyde. cis-3-Chloro-2-propene-1-ol + NAD+ <=> cis-3-Chloroallyl aldehyde + NADH + H+ (R05234, EC 1.1.1.1). Catalysed by alcohol dehydrogenase, propanol-preferring: AARI_01380.
- cis-3-Chloroallyl aldehyde => cis-3-Chloroacrylic acid. cis-3-Chloroallyl aldehyde + H2O <=> cis-3-Chloroacrylic acid + 2 H+ (R05238, EC 1.2.1.3). Catalysed by aldehyde dehydrogenase (NAD+): AARI_00620, AARI_07370.
